Fe-Mo cofactor biosynthesis in Petrotoga miotherma DSM 10691

Class: Cofactor biosynthesis. Proteins placed by automatic annotation (unreviewed entries).

Other members. Genes: X928_08295 (A0A2K1P8F6), X928_04440 (A0A2K1PD16), X928_04435 (A0A2K1PD29)
